EMBL GEMs Ideonella sakaiensis 201 F6: Glyoxylate Metabolism
Organism: Ideonella sakaiensis 201 F6
3 reactions and 3 genes.
The model file names no subsystems; reactions are grouped by the subsystem or pathway that their identifiers have in BiGG, VMH, KEGG or MetaCyc, so a group may be only a fragment of its pathway.

1. Glyoxalate carboligase, EC 4.1.1.47
   2 Glyoxylate + H+ → 2-Hydroxy-3-oxopropanoate + CO2  (cytosol)
   Genes: WP_054019262.1

2. Glycolate dehydrogenase (NAD), EC 1.1.1.79
   Glyoxylate + H+ + NADH → Glycolate + NAD+  (cytosol)
   Genes: WP_054019729.1 or WP_054022155.1

3. Glycolate dehydrogenase (NADP), EC 1.1.1.79
   Glyoxylate + H+ + NADPH → Glycolate + NADP+  (cytosol)
   Genes: WP_054019729.1 or WP_054022155.1